Pathway: Ribosome biogenesis in eukaryotes - Dendrobates tinctorius (dyeing poison frog) (part 1 of 2)
KEGG pathway dtc03008
Organism: Dendrobates tinctorius (dyeing poison frog) (Eukaryotes > Animals > Amphibians > Anura)
Derived from the reference map by orthology, which does not show that the pathway is active here.
Class: Genetic Information Processing > Translation

[Genes]
POP1 (141053132): ribonuclease P/MRP protein subunit POP1 [K01164; EC 3.1.26.5]
141059352: small subunit 18S ribosomal RNA [K01979]
141059353: small subunit 18S ribosomal RNA [K01979]
141059354: small subunit 18S ribosomal RNA [K01979]
141059355: small subunit 18S ribosomal RNA [K01979]
141059356: small subunit 18S ribosomal RNA [K01979]
141059359: small subunit 18S ribosomal RNA [K01979]
141059360: small subunit 18S ribosomal RNA [K01979]
141059361: small subunit 18S ribosomal RNA [K01979]
141059362: small subunit 18S ribosomal RNA [K01979]
141059363: small subunit 18S ribosomal RNA [K01979]
141059364: small subunit 18S ribosomal RNA [K01979]
141059365: small subunit 18S ribosomal RNA [K01979]
141059366: small subunit 18S ribosomal RNA [K01979]
141059367: small subunit 18S ribosomal RNA [K01979]
141059368: small subunit 18S ribosomal RNA [K01979]
141059371: small subunit 18S ribosomal RNA [K01979]
141059372: small subunit 18S ribosomal RNA [K01979]
141059373: small subunit 18S ribosomal RNA [K01979]
141059374: small subunit 18S ribosomal RNA [K01979]
141059375: small subunit 18S ribosomal RNA [K01979]
141059376: small subunit 18S ribosomal RNA [K01979]
141059377: small subunit 18S ribosomal RNA [K01979]
141059378: small subunit 18S ribosomal RNA [K01979]
141059379: small subunit 18S ribosomal RNA [K01979]
141059381: small subunit 18S ribosomal RNA [K01979]
141059383: small subunit 18S ribosomal RNA [K01979]
141059384: small subunit 18S ribosomal RNA [K01979]
141059385: small subunit 18S ribosomal RNA [K01979]
141059386: small subunit 18S ribosomal RNA [K01979]
141059387: small subunit 18S ribosomal RNA [K01979]
141059388: small subunit 18S ribosomal RNA [K01979]
141059389: small subunit 18S ribosomal RNA [K01979]
141059390: small subunit 18S ribosomal RNA [K01979]
141059392: small subunit 18S ribosomal RNA [K01979]
141059393: small subunit 18S ribosomal RNA [K01979]
141059395: small subunit 18S ribosomal RNA [K01979]
141059396: small subunit 18S ribosomal RNA [K01979]
141059397: small subunit 18S ribosomal RNA [K01979]
141059398: small subunit 18S ribosomal RNA [K01979]
141059399: small subunit 18S ribosomal RNA [K01979]
141059400: small subunit 18S ribosomal RNA [K01979]
141059401: small subunit 18S ribosomal RNA [K01979]
141059403: small subunit 18S ribosomal RNA [K01979]
141059404: small subunit 18S ribosomal RNA [K01979]
141059506: small subunit 18S ribosomal RNA [K01979]
141072964: small subunit 18S ribosomal RNA [K01979]
141075939: small subunit 18S ribosomal RNA [K01979]
141075945: small subunit 18S ribosomal RNA [K01979]
141075946: small subunit 18S ribosomal RNA [K01979]
141078167: small subunit 18S ribosomal RNA [K01979]
141078168: small subunit 18S ribosomal RNA [K01979]
141078170: small subunit 18S ribosomal RNA [K01979]
141078171: small subunit 18S ribosomal RNA [K01979]
141078172: small subunit 18S ribosomal RNA [K01979]
141078173: small subunit 18S ribosomal RNA [K01979]
141078174: small subunit 18S ribosomal RNA [K01979]
141078175: small subunit 18S ribosomal RNA [K01979]
141078176: small subunit 18S ribosomal RNA [K01979]
141078178: small subunit 18S ribosomal RNA [K01979]
141078179: small subunit 18S ribosomal RNA [K01979]
141078180: small subunit 18S ribosomal RNA [K01979]
141078294: small subunit 18S ribosomal RNA [K01979]
141078295: small subunit 18S ribosomal RNA [K01979]
141078296: small subunit 18S ribosomal RNA [K01979]
141078298: small subunit 18S ribosomal RNA [K01979]
141078299: small subunit 18S ribosomal RNA [K01979]
141078300: small subunit 18S ribosomal RNA [K01979]
141078301: small subunit 18S ribosomal RNA [K01979]
141078302: small subunit 18S ribosomal RNA [K01979]
141078303: small subunit 18S ribosomal RNA [K01979]
141078304: small subunit 18S ribosomal RNA [K01979]
141078305: small subunit 18S ribosomal RNA [K01979]
141078306: small subunit 18S ribosomal RNA [K01979]
141078307: small subunit 18S ribosomal RNA [K01979]
141078309: small subunit 18S ribosomal RNA [K01979]
141078310: small subunit 18S ribosomal RNA [K01979]
141078311: small subunit 18S ribosomal RNA [K01979]
141078312: small subunit 18S ribosomal RNA [K01979]
141078313: small subunit 18S ribosomal RNA [K01979]
141078314: small subunit 18S ribosomal RNA [K01979]
141078315: small subunit 18S ribosomal RNA [K01979]
141078316: small subunit 18S ribosomal RNA [K01979]
141078329: small subunit 18S ribosomal RNA [K01979]
141078330: small subunit 18S ribosomal RNA [K01979]
141078331: small subunit 18S ribosomal RNA [K01979]
141078332: small subunit 18S ribosomal RNA [K01979]
141078333: small subunit 18S ribosomal RNA [K01979]
141078334: small subunit 18S ribosomal RNA [K01979]
141078386: small subunit 18S ribosomal RNA [K01979]
141078387: small subunit 18S ribosomal RNA [K01979]
141078435: small subunit 18S ribosomal RNA [K01979]
141078436: small subunit 18S ribosomal RNA [K01979]
141078438: small subunit 18S ribosomal RNA [K01979]
141078439: small subunit 18S ribosomal RNA [K01979]
141078440: small subunit 18S ribosomal RNA [K01979]
141078442: small subunit 18S ribosomal RNA [K01979]
141078443: small subunit 18S ribosomal RNA [K01979]
141078444: small subunit 18S ribosomal RNA [K01979]
141078445: small subunit 18S ribosomal RNA [K01979]
141078446: small subunit 18S ribosomal RNA [K01979]
141078447: small subunit 18S ribosomal RNA [K01979]
141078448: small subunit 18S ribosomal RNA [K01979]
141078449: small subunit 18S ribosomal RNA [K01979]
141078450: small subunit 18S ribosomal RNA [K01979]
141078515: small subunit 18S ribosomal RNA [K01979]
141078517: small subunit 18S ribosomal RNA [K01979]
141078518: small subunit 18S ribosomal RNA [K01979]
141078520: small subunit 18S ribosomal RNA [K01979]
141078521: small subunit 18S ribosomal RNA [K01979]
141078522: small subunit 18S ribosomal RNA [K01979]
141078523: small subunit 18S ribosomal RNA [K01979]
141078524: small subunit 18S ribosomal RNA [K01979]
141078525: small subunit 18S ribosomal RNA [K01979]
141078526: small subunit 18S ribosomal RNA [K01979]
141078527: small subunit 18S ribosomal RNA [K01979]
141078528: small subunit 18S ribosomal RNA [K01979]
141078529: small subunit 18S ribosomal RNA [K01979]
141078531: small subunit 18S ribosomal RNA [K01979]
141078533: small subunit 18S ribosomal RNA [K01979]
141078534: small subunit 18S ribosomal RNA [K01979]
141078535: small subunit 18S ribosomal RNA [K01979]
141078536: small subunit 18S ribosomal RNA [K01979]
141078538: small subunit 18S ribosomal RNA [K01979]
141078539: small subunit 18S ribosomal RNA [K01979]
141078547: small subunit 18S ribosomal RNA [K01979]
141078766: small subunit 18S ribosomal RNA [K01979]
141078767: small subunit 18S ribosomal RNA [K01979]
141078768: small subunit 18S ribosomal RNA [K01979]
141078769: small subunit 18S ribosomal RNA [K01979]
141078770: small subunit 18S ribosomal RNA [K01979]
141078771: small subunit 18S ribosomal RNA [K01979]
141078772: small subunit 18S ribosomal RNA [K01979]
141078862: small subunit 18S ribosomal RNA [K01979]
141078868: small subunit 18S ribosomal RNA [K01979]
141078869: small subunit 18S ribosomal RNA [K01979]
141078881: small subunit 18S ribosomal RNA [K01979]
141078882: small subunit 18S ribosomal RNA [K01979]
141078883: small subunit 18S ribosomal RNA [K01979]
141078890: small subunit 18S ribosomal RNA [K01979]
141078891: small subunit 18S ribosomal RNA [K01979]
141078892: small subunit 18S ribosomal RNA [K01979]
141078893: small subunit 18S ribosomal RNA [K01979]
141078895: small subunit 18S ribosomal RNA [K01979]
141078897: small subunit 18S ribosomal RNA [K01979]
141078898: small subunit 18S ribosomal RNA [K01979]
141078899: small subunit 18S ribosomal RNA [K01979]
141078965: small subunit 18S ribosomal RNA [K01979]
141078966: small subunit 18S ribosomal RNA [K01979]
141078967: small subunit 18S ribosomal RNA [K01979]
141078969: small subunit 18S ribosomal RNA [K01979]
141078970: small subunit 18S ribosomal RNA [K01979]
141078971: small subunit 18S ribosomal RNA [K01979]
141078972: small subunit 18S ribosomal RNA [K01979]
141078973: small subunit 18S ribosomal RNA [K01979]
141078975: small subunit 18S ribosomal RNA [K01979]
141078976: small subunit 18S ribosomal RNA [K01979]
141078977: small subunit 18S ribosomal RNA [K01979]
141079199: small subunit 18S ribosomal RNA [K01979]
141079200: small subunit 18S ribosomal RNA [K01979]
141079215: small subunit 18S ribosomal RNA [K01979]
141079216: small subunit 18S ribosomal RNA [K01979]
141079217: small subunit 18S ribosomal RNA [K01979]
141079218: small subunit 18S ribosomal RNA [K01979]
141079219: small subunit 18S ribosomal RNA [K01979]
141079221: small subunit 18S ribosomal RNA [K01979]
141079222: small subunit 18S ribosomal RNA [K01979]
141079223: small subunit 18S ribosomal RNA [K01979]
141079224: small subunit 18S ribosomal RNA [K01979]
141079225: small subunit 18S ribosomal RNA [K01979]
141079227: small subunit 18S ribosomal RNA [K01979]
141079228: small subunit 18S ribosomal RNA [K01979]
141079229: small subunit 18S ribosomal RNA [K01979]
141079230: small subunit 18S ribosomal RNA [K01979]
141079231: small subunit 18S ribosomal RNA [K01979]
141079268: small subunit 18S ribosomal RNA [K01979]
141079269: small subunit 18S ribosomal RNA [K01979]
141079271: small subunit 18S ribosomal RNA [K01979]
141079272: small subunit 18S ribosomal RNA [K01979]
141079273: small subunit 18S ribosomal RNA [K01979]
141079274: small subunit 18S ribosomal RNA [K01979]
141079275: small subunit 18S ribosomal RNA [K01979]
141079277: small subunit 18S ribosomal RNA [K01979]
141079292: small subunit 18S ribosomal RNA [K01979]
141079293: small subunit 18S ribosomal RNA [K01979]
141079294: small subunit 18S ribosomal RNA [K01979]
141079295: small subunit 18S ribosomal RNA [K01979]
141079297: small subunit 18S ribosomal RNA [K01979]
141079298: small subunit 18S ribosomal RNA [K01979]
141079299: small subunit 18S ribosomal RNA [K01979]
141079366: small subunit 18S ribosomal RNA [K01979]
141079367: small subunit 18S ribosomal RNA [K01979]
141079368: small subunit 18S ribosomal RNA [K01979]
141079369: small subunit 18S ribosomal RNA [K01979]
141079371: small subunit 18S ribosomal RNA [K01979]
141079372: small subunit 18S ribosomal RNA [K01979]
141079374: small subunit 18S ribosomal RNA [K01979]
141079375: small subunit 18S ribosomal RNA [K01979]
141079376: small subunit 18S ribosomal RNA [K01979]
141079377: small subunit 18S ribosomal RNA [K01979]
141079378: small subunit 18S ribosomal RNA [K01979]
141079379: small subunit 18S ribosomal RNA [K01979]
141079380: small subunit 18S ribosomal RNA [K01979]
141079381: small subunit 18S ribosomal RNA [K01979]
141079383: small subunit 18S ribosomal RNA [K01979]
141079384: small subunit 18S ribosomal RNA [K01979]
141079385: small subunit 18S ribosomal RNA [K01979]
141079386: small subunit 18S ribosomal RNA [K01979]
141079387: small subunit 18S ribosomal RNA [K01979]
141079388: small subunit 18S ribosomal RNA [K01979]
141079400: small subunit 18S ribosomal RNA [K01979]
141079401: small subunit 18S ribosomal RNA [K01979]
141079402: small subunit 18S ribosomal RNA [K01979]
141079411: small subunit 18S ribosomal RNA [K01979]
141079423: small subunit 18S ribosomal RNA [K01979]
141079429: small subunit 18S ribosomal RNA [K01979]
141079430: small subunit 18S ribosomal RNA [K01979]
141079437: small subunit 18S ribosomal RNA [K01979]
141079438: small subunit 18S ribosomal RNA [K01979]
141079523: small subunit 18S ribosomal RNA [K01979]
141079524: small subunit 18S ribosomal RNA [K01979]
141079525: small subunit 18S ribosomal RNA [K01979]
141079526: small subunit 18S ribosomal RNA [K01979]
141079527: small subunit 18S ribosomal RNA [K01979]
141079563: small subunit 18S ribosomal RNA [K01979]
141079564: small subunit 18S ribosomal RNA [K01979]
141079565: small subunit 18S ribosomal RNA [K01979]
141079573: small subunit 18S ribosomal RNA [K01979]
141079576: small subunit 18S ribosomal RNA [K01979]
141079577: small subunit 18S ribosomal RNA [K01979]
141079888: small subunit 18S ribosomal RNA [K01979]
141079889: small subunit 18S ribosomal RNA [K01979]
141079890: small subunit 18S ribosomal RNA [K01979]
141079891: small subunit 18S ribosomal RNA [K01979]
141079892: small subunit 18S ribosomal RNA [K01979]
141079893: small subunit 18S ribosomal RNA [K01979]
141079894: small subunit 18S ribosomal RNA [K01979]
141079907: small subunit 18S ribosomal RNA [K01979]
141079908: small subunit 18S ribosomal RNA [K01979]
141079909: small subunit 18S ribosomal RNA [K01979]
141079910: small subunit 18S ribosomal RNA [K01979]
141079911: small subunit 18S ribosomal RNA [K01979]
141079933: small subunit 18S ribosomal RNA [K01979]
141079934: small subunit 18S ribosomal RNA [K01979]
141079948: small subunit 18S ribosomal RNA [K01979]
141079949: small subunit 18S ribosomal RNA [K01979]
141079950: small subunit 18S ribosomal RNA [K01979]
141079951: small subunit 18S ribosomal RNA [K01979]
141079952: small subunit 18S ribosomal RNA [K01979]
141079953: small subunit 18S ribosomal RNA [K01979]
141079954: small subunit 18S ribosomal RNA [K01979]
141079971: small subunit 18S ribosomal RNA [K01979]
141079972: small subunit 18S ribosomal RNA [K01979]
141079975: small subunit 18S ribosomal RNA [K01979]
141079981: small subunit 18S ribosomal RNA [K01979]
141079982: small subunit 18S ribosomal RNA [K01979]
141080002: small subunit 18S ribosomal RNA [K01979]
141080003: small subunit 18S ribosomal RNA [K01979]
141080005: small subunit 18S ribosomal RNA [K01979]
141080006: small subunit 18S ribosomal RNA [K01979]
141080007: small subunit 18S ribosomal RNA [K01979]
141080018: small subunit 18S ribosomal RNA [K01979]
141080025: small subunit 18S ribosomal RNA [K01979]
141080026: small subunit 18S ribosomal RNA [K01979]
141080030: small subunit 18S ribosomal RNA [K01979]
141080031: small subunit 18S ribosomal RNA [K01979]
141080035: small subunit 18S ribosomal RNA [K01979]
141080036: small subunit 18S ribosomal RNA [K01979]
141080040: small subunit 18S ribosomal RNA [K01979]
141080046: small subunit 18S ribosomal RNA [K01979]
141080047: small subunit 18S ribosomal RNA [K01979]
141080075: small subunit 18S ribosomal RNA [K01979]
141080076: small subunit 18S ribosomal RNA [K01979]
141080077: small subunit 18S ribosomal RNA [K01979]
141080084: small subunit 18S ribosomal RNA [K01979]
141080089: small subunit 18S ribosomal RNA [K01979]
141080090: small subunit 18S ribosomal RNA [K01979]
141080096: small subunit 18S ribosomal RNA [K01979]
141080097: small subunit 18S ribosomal RNA [K01979]
141080118: small subunit 18S ribosomal RNA [K01979]
141080119: small subunit 18S ribosomal RNA [K01979]
141080120: small subunit 18S ribosomal RNA [K01979]
141080121: small subunit 18S ribosomal RNA [K01979]
141080122: small subunit 18S ribosomal RNA [K01979]
141080123: small subunit 18S ribosomal RNA [K01979]
141080134: small subunit 18S ribosomal RNA [K01979]
141080140: small subunit 18S ribosomal RNA [K01979]
141080141: small subunit 18S ribosomal RNA [K01979]
141080160: small subunit 18S ribosomal RNA [K01979]
141080161: small subunit 18S ribosomal RNA [K01979]
141080162: small subunit 18S ribosomal RNA [K01979]
141080170: small subunit 18S ribosomal RNA [K01979]
141080198: small subunit 18S ribosomal RNA [K01979]
141080204: small subunit 18S ribosomal RNA [K01979]
141080205: small subunit 18S ribosomal RNA [K01979]
141080211: small subunit 18S ribosomal RNA [K01979]
141080212: small subunit 18S ribosomal RNA [K01979]
141080217: small subunit 18S ribosomal RNA [K01979]
141080218: small subunit 18S ribosomal RNA [K01979]
141080222: small subunit 18S ribosomal RNA [K01979]
141080228: small subunit 18S ribosomal RNA [K01979]
141080229: small subunit 18S ribosomal RNA [K01979]
141080231: small subunit 18S ribosomal RNA [K01979]
141080237: small subunit 18S ribosomal RNA [K01979]
141080238: small subunit 18S ribosomal RNA [K01979]
141080263: small subunit 18S ribosomal RNA [K01979]
141080266: small subunit 18S ribosomal RNA [K01979]
141080270: small subunit 18S ribosomal RNA [K01979]
141080276: small subunit 18S ribosomal RNA [K01979]
141080277: small subunit 18S ribosomal RNA [K01979]
141080281: small subunit 18S ribosomal RNA [K01979]
141080286: small subunit 18S ribosomal RNA [K01979]
141080292: small subunit 18S ribosomal RNA [K01979]
141080293: small subunit 18S ribosomal RNA [K01979]
141080298: small subunit 18S ribosomal RNA [K01979]
141080299: small subunit 18S ribosomal RNA [K01979]
141080307: small subunit 18S ribosomal RNA [K01979]
141080308: small subunit 18S ribosomal RNA [K01979]
141080315: small subunit 18S ribosomal RNA [K01979]
141080316: small subunit 18S ribosomal RNA [K01979]
141080318: small subunit 18S ribosomal RNA [K01979]
141080321: small subunit 18S ribosomal RNA [K01979]
141080322: small subunit 18S ribosomal RNA [K01979]
141080327: small subunit 18S ribosomal RNA [K01979]
141080328: small subunit 18S ribosomal RNA [K01979]
141087982: small subunit 18S ribosomal RNA [K01979]
141087983: small subunit 18S ribosomal RNA [K01979]
141087984: small subunit 18S ribosomal RNA [K01979]
141087985: small subunit 18S ribosomal RNA [K01979]
141087987: small subunit 18S ribosomal RNA [K01979]
141087988: small subunit 18S ribosomal RNA [K01979]
141087989: small subunit 18S ribosomal RNA [K01979]
141087990: small subunit 18S ribosomal RNA [K01979]
141098126: small subunit 18S ribosomal RNA [K01979]
141098178: small subunit 18S ribosomal RNA [K01979]
141098179: small subunit 18S ribosomal RNA [K01979]
141047608: large subunit 28S/25S ribosomal RNA [K01982]
141048239: large subunit 28S/25S ribosomal RNA [K01982]
141048240: large subunit 28S/25S ribosomal RNA [K01982]
141052204: large subunit 28S/25S ribosomal RNA [K01982]
141052205: large subunit 28S/25S ribosomal RNA [K01982]
141052807: large subunit 28S/25S ribosomal RNA [K01982]
141055976: large subunit 28S/25S ribosomal RNA [K01982]
141055977: large subunit 28S/25S ribosomal RNA [K01982]
141059408: large subunit 28S/25S ribosomal RNA [K01982]
141059409: large subunit 28S/25S ribosomal RNA [K01982]
141059410: large subunit 28S/25S ribosomal RNA [K01982]
141059411: large subunit 28S/25S ribosomal RNA [K01982]
141059414: large subunit 28S/25S ribosomal RNA [K01982]
141059415: large subunit 28S/25S ribosomal RNA [K01982]
141059416: large subunit 28S/25S ribosomal RNA [K01982]
141059417: large subunit 28S/25S ribosomal RNA [K01982]
141059418: large subunit 28S/25S ribosomal RNA [K01982]
141059419: large subunit 28S/25S ribosomal RNA [K01982]
141059420: large subunit 28S/25S ribosomal RNA [K01982]
141059421: large subunit 28S/25S ribosomal RNA [K01982]
141059422: large subunit 28S/25S ribosomal RNA [K01982]
141059423: large subunit 28S/25S ribosomal RNA [K01982]
141059426: large subunit 28S/25S ribosomal RNA [K01982]
141059427: large subunit 28S/25S ribosomal RNA [K01982]
141059428: large subunit 28S/25S ribosomal RNA [K01982]
141059429: large subunit 28S/25S ribosomal RNA [K01982]
141059430: large subunit 28S/25S ribosomal RNA [K01982]
141059431: large subunit 28S/25S ribosomal RNA [K01982]
141059432: large subunit 28S/25S ribosomal RNA [K01982]
141059433: large subunit 28S/25S ribosomal RNA [K01982]
141059434: large subunit 28S/25S ribosomal RNA [K01982]
141059436: large subunit 28S/25S ribosomal RNA [K01982]
141059438: large subunit 28S/25S ribosomal RNA [K01982]
141059439: large subunit 28S/25S ribosomal RNA [K01982]
141059440: large subunit 28S/25S ribosomal RNA [K01982]
141059441: large subunit 28S/25S ribosomal RNA [K01982]
141059442: large subunit 28S/25S ribosomal RNA [K01982]
141059444: large subunit 28S/25S ribosomal RNA [K01982]
141059445: large subunit 28S/25S ribosomal RNA [K01982]
141059447: large subunit 28S/25S ribosomal RNA [K01982]
141059448: large subunit 28S/25S ribosomal RNA [K01982]
141059449: large subunit 28S/25S ribosomal RNA [K01982]
141059451: large subunit 28S/25S ribosomal RNA [K01982]
141059452: large subunit 28S/25S ribosomal RNA [K01982]
141059453: large subunit 28S/25S ribosomal RNA [K01982]
141059454: large subunit 28S/25S ribosomal RNA [K01982]
141059455: large subunit 28S/25S ribosomal RNA [K01982]
141059456: large subunit 28S/25S ribosomal RNA [K01982]
141059458: large subunit 28S/25S ribosomal RNA [K01982]
141059459: large subunit 28S/25S ribosomal RNA [K01982]
141059460: large subunit 28S/25S ribosomal RNA [K01982]
141059461: large subunit 28S/25S ribosomal RNA [K01982]
141059463: large subunit 28S/25S ribosomal RNA [K01982]
141059464: large subunit 28S/25S ribosomal RNA [K01982]
141059465: large subunit 28S/25S ribosomal RNA [K01982]
141059466: large subunit 28S/25S ribosomal RNA [K01982]
141072965: large subunit 28S/25S ribosomal RNA [K01982]
141072967: large subunit 28S/25S ribosomal RNA [K01982]
141072968: large subunit 28S/25S ribosomal RNA [K01982]
141072969: large subunit 28S/25S ribosomal RNA [K01982]
141075940: large subunit 28S/25S ribosomal RNA [K01982]
141075941: large subunit 28S/25S ribosomal RNA [K01982]
141078182: large subunit 28S/25S ribosomal RNA [K01982]
141078183: large subunit 28S/25S ribosomal RNA [K01982]
141078184: large subunit 28S/25S ribosomal RNA [K01982]
141078185: large subunit 28S/25S ribosomal RNA [K01982]
141078186: large subunit 28S/25S ribosomal RNA [K01982]
141078187: large subunit 28S/25S ribosomal RNA [K01982]
141078189: large subunit 28S/25S ribosomal RNA [K01982]
141078190: large subunit 28S/25S ribosomal RNA [K01982]
141078191: large subunit 28S/25S ribosomal RNA [K01982]
141078193: large subunit 28S/25S ribosomal RNA [K01982]
141078194: large subunit 28S/25S ribosomal RNA [K01982]
141078195: large subunit 28S/25S ribosomal RNA [K01982]
141078196: large subunit 28S/25S ribosomal RNA [K01982]
141078257: large subunit 28S/25S ribosomal RNA [K01982]
141078258: large subunit 28S/25S ribosomal RNA [K01982]
141078259: large subunit 28S/25S ribosomal RNA [K01982]
141078260: large subunit 28S/25S ribosomal RNA [K01982]
141078261: large subunit 28S/25S ribosomal RNA [K01982]
141078263: large subunit 28S/25S ribosomal RNA [K01982]
141078264: large subunit 28S/25S ribosomal RNA [K01982]
